Organism: Trifolium pratense
Source: PlantRegMap
Method: promoter scan with the factor's binding motif, no further support

Genes with the motif in their promoter (244):
Tp57577_TGAC_v2_gene39801, Tp57577_TGAC_v2_gene34513, Tp57577_TGAC_v2_gene33553, Tp57577_TGAC_v2_gene8279, Tp57577_TGAC_v2_gene1365, Tp57577_TGAC_v2_gene3312, Tp57577_TGAC_v2_gene31193, Tp57577_TGAC_v2_gene8290, Tp57577_TGAC_v2_gene2635, Tp57577_TGAC_v2_gene3749, Tp57577_TGAC_v2_gene10248, Tp57577_TGAC_v2_gene14994, Tp57577_TGAC_v2_gene39058, Tp57577_TGAC_v2_gene21702, Tp57577_TGAC_v2_gene2782, Tp57577_TGAC_v2_gene5194, Tp57577_TGAC_v2_gene17313, Tp57577_TGAC_v2_gene5256, Tp57577_TGAC_v2_gene34570, Tp57577_TGAC_v2_gene15311, Tp57577_TGAC_v2_gene36004, Tp57577_TGAC_v2_gene31345, Tp57577_TGAC_v2_gene17646, Tp57577_TGAC_v2_gene25657, Tp57577_TGAC_v2_gene37970,
Tp57577_TGAC_v2_gene20140, Tp57577_TGAC_v2_gene30194, Tp57577_TGAC_v2_gene31577, Tp57577_TGAC_v2_gene32724, Tp57577_TGAC_v2_gene1652, Tp57577_TGAC_v2_gene33353, Tp57577_TGAC_v2_gene5272, Tp57577_TGAC_v2_gene26408, Tp57577_TGAC_v2_gene29323, Tp57577_TGAC_v2_gene37086, Tp57577_TGAC_v2_gene37517, Tp57577_TGAC_v2_gene35144, Tp57577_TGAC_v2_gene27753, Tp57577_TGAC_v2_gene32997, Tp57577_TGAC_v2_gene25445, Tp57577_TGAC_v2_gene15638, Tp57577_TGAC_v2_gene24268, Tp57577_TGAC_v2_gene13515, Tp57577_TGAC_v2_gene9030, Tp57577_TGAC_v2_gene17757, Tp57577_TGAC_v2_gene22353, Tp57577_TGAC_v2_gene24355, Tp57577_TGAC_v2_gene34057, Tp57577_TGAC_v2_gene26070, Tp57577_TGAC_v2_gene26531,
Tp57577_TGAC_v2_gene10232, Tp57577_TGAC_v2_gene25260, Tp57577_TGAC_v2_gene39204, Tp57577_TGAC_v2_gene37471, Tp57577_TGAC_v2_gene27612, Tp57577_TGAC_v2_gene28885, Tp57577_TGAC_v2_gene5613, Tp57577_TGAC_v2_gene37685, Tp57577_TGAC_v2_gene33506, Tp57577_TGAC_v2_gene3125, Tp57577_TGAC_v2_gene38018, Tp57577_TGAC_v2_gene27037, Tp57577_TGAC_v2_gene34408, Tp57577_TGAC_v2_gene27899, Tp57577_TGAC_v2_gene11820, Tp57577_TGAC_v2_gene40790, Tp57577_TGAC_v2_gene184, Tp57577_TGAC_v2_gene35578, Tp57577_TGAC_v2_gene34995, Tp57577_TGAC_v2_gene33411, Tp57577_TGAC_v2_gene18586, Tp57577_TGAC_v2_gene14215, Tp57577_TGAC_v2_gene30589, Tp57577_TGAC_v2_gene36974, Tp57577_TGAC_v2_gene14827,
Tp57577_TGAC_v2_gene5500, Tp57577_TGAC_v2_gene30653, Tp57577_TGAC_v2_gene20393, Tp57577_TGAC_v2_gene11588, Tp57577_TGAC_v2_gene2963, Tp57577_TGAC_v2_gene23602, Tp57577_TGAC_v2_gene29161, Tp57577_TGAC_v2_gene10533, Tp57577_TGAC_v2_gene25569, Tp57577_TGAC_v2_gene25637, Tp57577_TGAC_v2_gene17372, Tp57577_TGAC_v2_gene16859, Tp57577_TGAC_v2_gene35825, Tp57577_TGAC_v2_gene35004, Tp57577_TGAC_v2_gene26534, Tp57577_TGAC_v2_gene18301, Tp57577_TGAC_v2_gene18329, Tp57577_TGAC_v2_gene8798, Tp57577_TGAC_v2_gene27668, Tp57577_TGAC_v2_gene5374, Tp57577_TGAC_v2_gene8048, Tp57577_TGAC_v2_gene9086, Tp57577_TGAC_v2_gene24072, Tp57577_TGAC_v2_gene35358, Tp57577_TGAC_v2_gene17031,
Tp57577_TGAC_v2_gene33515, Tp57577_TGAC_v2_gene7672, Tp57577_TGAC_v2_gene27873, Tp57577_TGAC_v2_gene26054, Tp57577_TGAC_v2_gene353, Tp57577_TGAC_v2_gene7859, Tp57577_TGAC_v2_gene16528, Tp57577_TGAC_v2_gene38508, Tp57577_TGAC_v2_gene8576, Tp57577_TGAC_v2_gene11463, Tp57577_TGAC_v2_gene3798, Tp57577_TGAC_v2_gene17793, Tp57577_TGAC_v2_gene11727, Tp57577_TGAC_v2_gene1031, Tp57577_TGAC_v2_gene8629, Tp57577_TGAC_v2_gene26088, Tp57577_TGAC_v2_gene30555, Tp57577_TGAC_v2_gene23572, Tp57577_TGAC_v2_gene26684, Tp57577_TGAC_v2_gene1648, Tp57577_TGAC_v2_gene12920, Tp57577_TGAC_v2_gene20860, Tp57577_TGAC_v2_gene27134, Tp57577_TGAC_v2_gene14313, Tp57577_TGAC_v2_gene12354,
Tp57577_TGAC_v2_gene26971, Tp57577_TGAC_v2_gene6614, Tp57577_TGAC_v2_gene27804, Tp57577_TGAC_v2_gene10826, Tp57577_TGAC_v2_gene30929, Tp57577_TGAC_v2_gene22195, Tp57577_TGAC_v2_gene36297, Tp57577_TGAC_v2_gene16460, Tp57577_TGAC_v2_gene10239, Tp57577_TGAC_v2_gene37217, Tp57577_TGAC_v2_gene26859, Tp57577_TGAC_v2_gene6193, Tp57577_TGAC_v2_gene28463, Tp57577_TGAC_v2_gene39302, Tp57577_TGAC_v2_gene2297, Tp57577_TGAC_v2_gene13745, Tp57577_TGAC_v2_gene30567, Tp57577_TGAC_v2_gene23340, Tp57577_TGAC_v2_gene24439, Tp57577_TGAC_v2_gene27702, Tp57577_TGAC_v2_gene9020, Tp57577_TGAC_v2_gene14724, Tp57577_TGAC_v2_gene6845, Tp57577_TGAC_v2_gene22351, Tp57577_TGAC_v2_gene27133,
Tp57577_TGAC_v2_gene25196, Tp57577_TGAC_v2_gene20054, Tp57577_TGAC_v2_gene4675, Tp57577_TGAC_v2_gene28162, Tp57577_TGAC_v2_gene20781, Tp57577_TGAC_v2_gene5538, Tp57577_TGAC_v2_gene25706, Tp57577_TGAC_v2_gene12975, Tp57577_TGAC_v2_gene17435, Tp57577_TGAC_v2_gene25509, Tp57577_TGAC_v2_gene4759, Tp57577_TGAC_v2_gene19376, Tp57577_TGAC_v2_gene10897, Tp57577_TGAC_v2_gene3254, Tp57577_TGAC_v2_gene40216, Tp57577_TGAC_v2_gene19479, Tp57577_TGAC_v2_gene24245, Tp57577_TGAC_v2_gene15450, Tp57577_TGAC_v2_gene30514, Tp57577_TGAC_v2_gene11394, Tp57577_TGAC_v2_gene28069, Tp57577_TGAC_v2_gene3595, Tp57577_TGAC_v2_gene18291, Tp57577_TGAC_v2_gene2275, Tp57577_TGAC_v2_gene966,
Tp57577_TGAC_v2_gene39875, Tp57577_TGAC_v2_gene28349, Tp57577_TGAC_v2_gene33266, Tp57577_TGAC_v2_gene5050, Tp57577_TGAC_v2_gene31826, Tp57577_TGAC_v2_gene5221, Tp57577_TGAC_v2_gene4541, Tp57577_TGAC_v2_gene25057, Tp57577_TGAC_v2_gene13072, Tp57577_TGAC_v2_gene3957, Tp57577_TGAC_v2_gene40351, Tp57577_TGAC_v2_gene40700, Tp57577_TGAC_v2_gene14338, Tp57577_TGAC_v2_gene39876, Tp57577_TGAC_v2_gene32264, Tp57577_TGAC_v2_gene15516, Tp57577_TGAC_v2_gene21451, Tp57577_TGAC_v2_gene7243, Tp57577_TGAC_v2_gene19864, Tp57577_TGAC_v2_gene19406, Tp57577_TGAC_v2_gene37391, Tp57577_TGAC_v2_gene40163, Tp57577_TGAC_v2_gene21902, Tp57577_TGAC_v2_gene23601, Tp57577_TGAC_v2_gene5225,
Tp57577_TGAC_v2_gene32085, Tp57577_TGAC_v2_gene35087, Tp57577_TGAC_v2_gene1277, Tp57577_TGAC_v2_gene30552, Tp57577_TGAC_v2_gene12687, Tp57577_TGAC_v2_gene30519, Tp57577_TGAC_v2_gene32952, Tp57577_TGAC_v2_gene31399, Tp57577_TGAC_v2_gene35551, Tp57577_TGAC_v2_gene1825, Tp57577_TGAC_v2_gene24809, Tp57577_TGAC_v2_gene26842, Tp57577_TGAC_v2_gene28560, Tp57577_TGAC_v2_gene20439, Tp57577_TGAC_v2_gene2506, Tp57577_TGAC_v2_gene4531, Tp57577_TGAC_v2_gene6708, Tp57577_TGAC_v2_gene1271, Tp57577_TGAC_v2_gene21969, Tp57577_TGAC_v2_gene450, Tp57577_TGAC_v2_gene10676, Tp57577_TGAC_v2_gene19135, Tp57577_TGAC_v2_gene19884, Tp57577_TGAC_v2_gene25194, Tp57577_TGAC_v2_gene39918,
Tp57577_TGAC_v2_gene18402, Tp57577_TGAC_v2_gene5535, Tp57577_TGAC_v2_gene8573, Tp57577_TGAC_v2_gene16445, Tp57577_TGAC_v2_gene40552, Tp57577_TGAC_v2_gene31504, Tp57577_TGAC_v2_gene30660, Tp57577_TGAC_v2_gene23243, Tp57577_TGAC_v2_gene36590, Tp57577_TGAC_v2_gene19952, Tp57577_TGAC_v2_gene30198, Tp57577_TGAC_v2_gene11791, Tp57577_TGAC_v2_gene38666, Tp57577_TGAC_v2_gene18074, Tp57577_TGAC_v2_gene17294, Tp57577_TGAC_v2_gene7609, Tp57577_TGAC_v2_gene34959, Tp57577_TGAC_v2_gene6896, Tp57577_TGAC_v2_gene17060

Regulon: Tp57577_TGAC_v2_gene27276 targets
